Inositol phosphate metabolism - Sedimentisphaera cyanobacteriorum L21-RPul-D3
KEGG pathway pbu00562
Organism: Sedimentisphaera cyanobacteriorum L21-RPul-D3 (Prokaryotes > Bacteria > Planctomycetota > Sedimentisphaera)
Genes are placed on KEGG's reference pathway by orthology. The organism may not use every step.
Class: Metabolism > Carbohydrate metabolism

[Reactions]
* 1D-myo-Inositol 3-phosphate => myo-Inositol. 1D-myo-Inositol 3-phosphate + H2O <=> myo-Inositol + Orthophosphate (R01187, EC 3.1.3.25). Catalysed by myo-inositol-1(or 4)-monophosphatase: suhB_1 (L21SP3_00834), suhB_2 (L21SP3_01981).
* Inositol 1-phosphate => myo-Inositol. Inositol 1-phosphate + H2O <=> myo-Inositol + Orthophosphate (R01185, EC 3.1.3.25). Catalysed by myo-inositol-1(or 4)-monophosphatase: suhB_1, suhB_2.
* Glycerone phosphate => D-Glyceraldehyde 3-phosphate. D-Glyceraldehyde 3-phosphate <=> Glycerone phosphate (R01015, EC 5.3.1.1). Catalysed by triosephosphate isomerase (TIM): pgk_tpi_2 (L21SP3_01725).
* myo-Inositol 4-phosphate => myo-Inositol. myo-Inositol 4-phosphate + H2O <=> myo-Inositol + Orthophosphate (R01186, EC 3.1.3.25). Catalysed by myo-inositol-1(or 4)-monophosphatase: suhB_1, suhB_2.
